Organism: Nocardia aurantiaca. Proteins placed by automatic annotation (unreviewed entries).

Member: UDP-glucose 4-epimerase (EC 5.1.3.2). Genes: galE (GLP40_12815, A0A6I3L1C9)
  UDP-alpha-D-glucose = UDP-alpha-D-galactose [RHEA:22168]

Pathway: galactose metabolism (carbohydrate metabolism) in Nocardia aurantiaca.
